Multi-process regulation > SnRK1-kinase regulatory system
Calamus simplicifolius, MapMan bin assignment (PLAZA 5.0)

Identifier: 27.3
Parent bin: Multi-process regulation
Child terms with annotated genes: Multi-process regulation > SnRK1-kinase regulatory system > SnRK1 protein kinase complex (24); Multi-process regulation > SnRK1-kinase regulatory system > SnRK1-activating protein kinase (GRIK) (2); Multi-process regulation > SnRK1-kinase regulatory system > SnRK1-interacting factor (FLZ) (24)

Multi-process regulation > SnRK1-kinase regulatory system > SnRK1 protein kinase complex (24):
CALSI_Maker00002058, CALSI_Maker00006069, CALSI_Maker00009123, CALSI_Maker00012672, CALSI_Maker00012677, CALSI_Maker00015082, CALSI_Maker00015963, CALSI_Maker00016109, CALSI_Maker00017329, CALSI_Maker00019897, CALSI_Maker00021137, CALSI_Maker00024431, CALSI_Maker00025636, CALSI_Maker00027576, CALSI_Maker00028551, CALSI_Maker00028814, CALSI_Maker00030258, CALSI_Maker00034214, CALSI_Maker00037831, CALSI_Maker00039250, CALSI_Maker00044817, CALSI_Maker00046983, CALSI_Maker00049161, CALSI_Maker00051182

Multi-process regulation > SnRK1-kinase regulatory system > SnRK1-activating protein kinase (GRIK) (2):
CALSI_Maker00030004, CALSI_Maker00047341

Multi-process regulation > SnRK1-kinase regulatory system > SnRK1-interacting factor (FLZ) (24):
CALSI_Maker00000708, CALSI_Maker00001709, CALSI_Maker00007147, CALSI_Maker00008822, CALSI_Maker00015777, CALSI_Maker00016241, CALSI_Maker00020167, CALSI_Maker00020903, CALSI_Maker00020972, CALSI_Maker00021127, CALSI_Maker00022676, CALSI_Maker00023763, CALSI_Maker00027099, CALSI_Maker00028754, CALSI_Maker00028811, CALSI_Maker00030026, CALSI_Maker00030120, CALSI_Maker00039966, CALSI_Maker00041538, CALSI_Maker00042422, CALSI_Maker00045214, CALSI_Maker00046555, CALSI_Maker00046975, CALSI_Maker00048421
